Other types of O-glycan biosynthesis - Stereum hirsutum
KEGG pathway shs00514
Organism: Stereum hirsutum (Eukaryotes > Fungi > Basidiomycetes > Agaricomycetes)
The steps and any description are KEGG's general ones. This genome's genes are matched to them by orthology.
Class: Metabolism > Glycan biosynthesis and metabolism

[Reactions]
Dolichyl phosphate D-mannose + [Protein]-L-serine <=> Dolichyl phosphate + G13027 (R07620, EC 2.4.1.109). Catalysed by dolichyl-phosphate-mannose-protein mannosyltransferase: STEHIDRAFT_118786, STEHIDRAFT_59546, STEHIDRAFT_79175.
GDP-D-mannose + G13027 <=> GDP + G10737 (R09300, EC 2.4.1.-). Catalysed by alpha 1,2-mannosyltransferase: STEHIDRAFT_128923, STEHIDRAFT_153401, STEHIDRAFT_166321, STEHIDRAFT_99558.
GDP-D-mannose + G10737 <=> GDP + G10842 (R09301, EC 2.4.1.-). Catalysed by alpha 1,2-mannosyltransferase: STEHIDRAFT_128923, STEHIDRAFT_153401, STEHIDRAFT_166321, STEHIDRAFT_99558.
